# Nitrotoluene degradation - Pantoea rwandensis
KEGG pathway kln00633
Organism: Pantoea rwandensis (Prokaryotes > Bacteria > Enterobacteria > Pantoea)
The steps and any description are KEGG's general ones. This genome's genes are matched to them by orthology.
Class: Metabolism > Xenobiotics biodegradation and metabolism

## Reactions
Trinitrotoluene => 4-Hydroxylamino-2,6-dinitrotoluene. Trinitrotoluene + 2 NADPH + 2 H+ <=> 4-Hydroxylamino-2,6-dinitrotoluene + 2 NADP+ + H2O (R08014, EC 1.-.-.-). Catalysed by N-ethylmaleimide reductase: LH22_13780.
Trinitrotoluene => 4-Hydroxylamino-2,6-dinitrotoluene. Trinitrotoluene + 2 NADH + 2 H+ <=> 4-Hydroxylamino-2,6-dinitrotoluene + 2 NAD+ + H2O (R08017, EC 1.-.-.-). Catalysed by N-ethylmaleimide reductase: LH22_13780.
Trinitrotoluene => 2-Hydroxylamino-4,6-dinitrotoluene. Trinitrotoluene + 2 NADH + 2 H+ <=> 2-Hydroxylamino-4,6-dinitrotoluene + 2 NAD+ + H2O (R08042, EC 1.-.-.-). Catalysed by N-ethylmaleimide reductase: LH22_13780.

## Other genes on the map
LH22_15780: nitroreductase
